# D-Amino acid metabolism - Dolichospermum compactum
KEGG pathway dcm00470
Organism: Dolichospermum compactum (Prokaryotes > Bacteria > Cyanobacteriota > Dolichospermum)
Projected from a reference pathway through KEGG orthologs, so not all of it need apply to this organism.
Only part of this genome's gene assignments is listed here.
Class: Metabolism > Metabolism of other amino acids

Reactions:
  L-Alanine <=> D-Alanine (R00401, EC 5.1.1.1). Catalysed by alanine racemase: NIES806_28340.
  D-Alanine => D-Alanyl-D-alanine. ATP + 2 D-Alanine <=> ADP + Orthophosphate + D-Alanyl-D-alanine (R01150, EC 6.3.2.4). Catalysed by D-alanine-D-alanine ligase: NIES806_21840.
  D-Glutamine => D-Glutamate. D-Glutamine + H2O <=> D-Glutamate + Ammonia (R01579, EC 3.5.1.2). Catalysed by glutaminase: NIES806_46740; phosphoribosylformylglycinamidine synthase subunit PurQ / glutaminase: NIES806_17180.
  D-Glutamate => UDP-N-acetylmuramoyl-L-alanyl-D-glutamate. ATP + UDP-N-acetylmuramoyl-L-alanine + D-Glutamate <=> ADP + Orthophosphate + UDP-N-acetylmuramoyl-L-alanyl-D-glutamate (R02783, EC 6.3.2.9). Catalysed by UDP-N-acetylmuramoylalanine--D-glutamate ligase: NIES806_28570.
  D-Glutamate => N-Acetyl-D-glutamate. D-Glutamate + Acetyl-CoA <=> N-Acetyl-D-glutamate + CoA (R13096, EC 2.3.1.-). Catalysed by D-glutamate N-acetyltransferase: NIES806_26290.
  N-Acetyl-D-glutamate <=> N-Acetyl-L-glutamate (R13097, EC 5.1.1.25). Catalysed by L-Ala-D/L-Glu epimerase / N-acetyl-D-glutamate racemase: NIES806_26300.
  L-Glutamate <=> D-Glutamate (R00260, EC 5.1.1.3). Catalysed by glutamate racemase: NIES806_15190.
  L-Proline <=> D-Proline (R01255, EC 5.1.1.4). Catalysed by proline racemase: NIES806_12570.
  LL-2,6-Diaminoheptanedioate <=> meso-2,6-Diaminoheptanedioate (R02735, EC 5.1.1.7). Catalysed by diaminopimelate epimerase: NIES806_20110.
  meso-2,6-Diaminoheptanedioate => L-Lysine. meso-2,6-Diaminoheptanedioate <=> L-Lysine + CO2 (R00451, EC 4.1.1.20). Catalysed by diaminopimelate decarboxylase: NIES806_14190.
